Reactions with no subsystem in Xanthomonas campestris pv. vesicatoria (strain 85-10) (part 4 of 6)
Subsystem of Path2Models BMID000000140358, a genome-scale metabolic model of Xanthomonas campestris pv. vesicatoria (strain 85-10). It holds 833 reactions and 646 genes.

reaction | equation | compartment | EC | gene rule | PMID
MNXR61807_i | H2O + protein polypeptide chain ⇌ a peptide | intracellular | 3.4.24.-, 3.4.24.55, 3.4.24.76, 3.4.24.77 | MetaCyc_GJF8_1210_MONOMER or MetaCyc_GJF8_1211_MONOMER or MetaCyc_GJF8_1303_MONOMER or MetaCyc_GJF8_4043_MONOMER | -
MNXR61809_i | H2O + a O-sialoglycoprotein ⇌ a peptide | intracellular | 3.4.24.57 | MetaCyc_GJF8_3331_MONOMER or MetaCyc_GJF8_4095_MONOMER | -
MNXR61806_i | H2O + peptidoglycan ⇌ N-acetylmuramate + a peptide | intracellular | 3.4.24.32, 3.5.1.28 | MetaCyc_GJF8_1673_MONOMER or MetaCyc_GJF8_1860_MONOMER or MetaCyc_GJF8_2681_MONOMER or MetaCyc_GJF8_4083_MONOMER | -
MNXR61783_i | oligopeptide ⇌ a peptide | intracellular | 3.4.21.83, 3.4.24.16, 3.4.24.70 | MetaCyc_GJF8_1210_MONOMER or MetaCyc_GJF8_1211_MONOMER or MetaCyc_GJF8_1303_MONOMER or MetaCyc_GJF8_4043_MONOMER or MetaCyc_GJF8_701_MONOMER or MetaCyc_GJF8_3847_MONOMER | -
MNXR61744_i | H2O + a protein with N-terminal methionine ⇌ L-methionine zwitterion + a peptide | intracellular | 3.4.11.18 | MetaCyc_GJF8_1525_MONOMER or MetaCyc_GJF8_3997_MONOMER | -
S-adenosyl-L-methionine:fluoride adenosyltransferase | 5'-deoxy-5'-fluoroadenosine + L-methionine zwitterion ⇌ S-adenosyl-L-methionine + fluoride | intracellular | 2.5.1.63 | - | -
MNXR37817_i | S-adenosyl-L-homocysteine + cobalt-precorrin-5A ⇌ S-adenosyl-L-methionine + cobalt-precorrin-4 | intracellular | 2.1.1.133 | MetaCyc_GJF8_3561_MONOMER | -
MNXR37816_i | H(+) + S-adenosyl-L-methionine + cobalt-precorrin-3 ⇌ S-adenosyl-L-homocysteine + cobalt-precorrin-4 | intracellular | 2.1.1.131 | MetaCyc_GJF8_3561_MONOMER | -
MNXR37815_i | H(+) + S-adenosyl-L-homocysteine + cobalt-precorrin-3 ⇌ S-adenosyl-L-methionine + cobalt-precorrin-2 | intracellular | 2.1.1.151 | - | -
MNXR49698_i | S-adenosyl-L-homocysteine + a methylated methyl acceptor ⇌ S-adenosyl-L-methionine + a demethylated methyl acceptor | intracellular | 2.1.1.- | - | -
MNXR24845_i | S-adenosyl-L-homocysteine + N7-methylguanine46 in tRNA ⇌ guanine46 in tRNA + S-adenosyl-L-methionine | intracellular | 2.1.1.33 | MetaCyc_GJF8_3521_MONOMER | -
S-Adenosyl-L-methionine:unsaturated-phospholipid methyltransferase (cyclizing) | H(+) + S-adenosyl-L-homocysteine + a phospholipid cyclopropane fatty acid ⇌ a phospholipid olefinic fatty acid + S-adenosyl-L-methionine | intracellular | 2.1.1.79 | MetaCyc_GJF8_1468_MONOMER or MetaCyc_GJF8_1471_MONOMER | -
R02961 | H(+) + DNA-6-Methyl-Amino-Purines + S-adenosyl-L-homocysteine ⇌ DNA-Adenines + S-adenosyl-L-methionine | intracellular | 2.1.1.72 | MetaCyc_GJF8_4744_MONOMER | -
MNXR63937_i | S-adenosyl-L-homocysteine + a protein containing methylthiolated aspartate ⇌ S-adenosyl-L-methionine + protein polypeptide chain | intracellular | - | MetaCyc_GJF8_2980_MONOMER | -
MNXR61880_i | protein polypeptide chain + Arg-tRNA(Arg) ⇌ tRNA(Arg) + a [protein]-L-arginine | intracellular | 2.3.2.8 | MetaCyc_GJF8_1308_MONOMER | -
ATP:protein phosphotransferase | ATP + protein polypeptide chain ⇌ a phosphoprotein + ADP | intracellular | 2.7.1.13, 2.7.11.1, 2.7.11.10, 2.7.11.11, 2.7.11.12, 2.7.11.13, 2.7.11.17, 2.7.11.21, 2.7.11.22, 2.7.11.24, 2.7.11.25, 2.7.11.30, 2.7.11.8, 2.7.11.9, 2.7.12.1, 2.7.12.2 | MetaCyc_GJF8_63_MONOMER or MetaCyc_GJF8_3823_MONOMER or MetaCyc_GJF8_4333_MONOMER or MetaCyc_GJF8_1231_MONOMER or MetaCyc_GJF8_3214_MONOMER or MetaCyc_GJF8_3650_MONOMER or MetaCyc_GJF8_2198_MONOMER or MetaCyc_GJF8_4319_MONOMER | -
Phosphoprotein phosphohydrolase | H2O + a phosphoprotein ⇌ protein polypeptide chain + phosphate | intracellular | 3.1.3.16 | MetaCyc_GJF8_1119_MONOMER or MetaCyc_GJF8_2197_MONOMER or MetaCyc_GJF8_4320_MONOMER | -
L-Leucyl-tRNA:protein leucyltransferase | Leu-tRNA(Leu) + protein polypeptide chain ⇌ L-leucyl-protein + polynucleotide | intracellular | 2.3.2.6 | MetaCyc_GJF8_2109_MONOMER | -
MNXR61873_i | H2O + N-substituted aminoacyl-tRNA ⇌ an N-substituted amino acid + polynucleotide | intracellular | 3.1.1.29 | MetaCyc_GJF8_998_MONOMER | -
MNXR63853_i | polynucleotide ⇌ tRNA containing 5,6-dihydrouridine | intracellular | - | MetaCyc_GJF8_4230_MONOMER | -
MNXR63935_i | Dimethylallyl diphosphate + polynucleotide ⇌ diphosphate(3-) + a tRNA containing N6-dimethylallyladenosine | intracellular | 2.5.1.75 | MetaCyc_GJF8_1812_MONOMER | -
MNXR64146_i | diphosphate(3-) + AMP + a (R)-2-hydroxy straight chain 2,3,4-saturated fatty acyl CoA ⇌ CoA + ATP + a (R)-2-hydroxy straight chain 2,3,4-saturated fatty acid | intracellular | 6.2.1.- | - | -
RXN66-483 | a 2-methyl branched 2,3,4-saturated fatty acid: + CoA + ATP ⇌ a 2-methyl branched 2,3,4-saturated fatty acyl-CoA: + diphosphate(3-) + AMP | intracellular | - | MetaCyc_GJF8_1977_MONOMER | -
MNXR2015_i | diphosphate(3-) + AMP + linoleoyl-CoA(4-) ⇌ CoA + linoleate + ATP | intracellular | 6.2.1.3 | MetaCyc_GJF8_1977_MONOMER | -
MNXR64141_i | diphosphate(3-) + AMP + a 3-methyl-branched 2,3,4-saturated fatty acyl-CoA ⇌ CoA + ATP + a 3-methyl-branched 2,3,4-saturated fatty acid | intracellular | 6.2.1.- | MetaCyc_GJF8_1977_MONOMER | -
MNXR22341_i | diphosphate(3-) + AMP + 3-[(3aS,4S,7aS)-7a-methyl-1,5-dioxo-octahydro-1H-inden-4-yl]propanoyl-CoA ⇌ CoA + ATP + 9,17-dioxo-1,2,3,4,10,19-hexanorandrostan-5-oate | intracellular | 6.2.1.3 | MetaCyc_GJF8_1977_MONOMER | -
MNXR55347_i | diphosphate(3-) + AMP + α-linolenoyl-CoA ⇌ CoA + ATP + alpha-linolenate | intracellular | 6.2.1.3 | MetaCyc_GJF8_1977_MONOMER | -
MNXR36946_i | H2O + ribonucleoside triphosphate ⇌ H(+) + diphosphate(3-) + a nucleoside monophosphate | intracellular | 3.6.1.19 | MetaCyc_GJF8_3292_MONOMER | -
MNXR38001_i | a tRNA precursor with a 5' extension and a short 3' extension ⇌ a tRNA precursor with a 5' extension + a nucleoside monophosphate | intracellular | 3.1.13.5 | MetaCyc_GJF8_1654_MONOMER | -
MNXR24308_i | a tRNA precursor with a 5' extension ⇌ a single-stranded RNA + an uncharged tRNA | intracellular | 3.1.26.5 | MetaCyc_GJF8_1654_MONOMER or MetaCyc_GJF8_2662_MONOMER or MetaCyc_GJF8_3020_MONOMER or MetaCyc_GJF8_4605_MONOMER | -
MNXR19665_i | a tRNA precursor with a 5' extension and a short 3' extension ⇌ a single-stranded RNA + a tRNA precursor with a short 3' extension | intracellular | 3.1.26.5 | MetaCyc_GJF8_1654_MONOMER or MetaCyc_GJF8_2662_MONOMER or MetaCyc_GJF8_3020_MONOMER or MetaCyc_GJF8_4605_MONOMER | -
MNXR19661_i | RNase E degradation substrate mRNA ⇌ a single-stranded RNA | intracellular | 3.1.26.12 | MetaCyc_GJF8_1654_MONOMER or MetaCyc_GJF8_2497_MONOMER or MetaCyc_GJF8_2662_MONOMER or MetaCyc_GJF8_3020_MONOMER | -
MNXR24321_i | RNase E mRNA processing substrate ⇌ RNase E processing product mRNA + a single-stranded RNA | intracellular | 3.1.26.12 | MetaCyc_GJF8_1654_MONOMER or MetaCyc_GJF8_2497_MONOMER or MetaCyc_GJF8_2662_MONOMER or MetaCyc_GJF8_3020_MONOMER | -
MNXR24322_i | 5S rRNA + 2 a single-stranded RNA ⇌ 9S rRNA | intracellular | 3.1.26.12 | MetaCyc_GJF8_1654_MONOMER or MetaCyc_GJF8_2497_MONOMER or MetaCyc_GJF8_2662_MONOMER or MetaCyc_GJF8_3020_MONOMER | -
MNXR24323_i | RNase G degradation substrate mRNA ⇌ 2 a single-stranded RNA | intracellular | 3.1.26.12 | MetaCyc_GJF8_1654_MONOMER or MetaCyc_GJF8_2497_MONOMER or MetaCyc_GJF8_2662_MONOMER or MetaCyc_GJF8_3020_MONOMER | -
MNXR19663_i | RNase III mRNA processing substrate ⇌ RNase III processing product mRNA + 2 a single-stranded RNA | intracellular | 3.1.26.3 | MetaCyc_GJF8_1654_MONOMER or MetaCyc_GJF8_2662_MONOMER or MetaCyc_GJF8_3020_MONOMER or MetaCyc_GJF8_1416_MONOMER or MetaCyc_GJF8_2689_MONOMER | -
MNXR38002_i | a tRNA precursor with a short 3' extension ⇌ an uncharged tRNA + a nucleoside monophosphate | intracellular | 3.1.13.5 | MetaCyc_GJF8_1654_MONOMER | -
MNXR38000_i | ribonucleoside diphosphate + an uncharged tRNA ⇌ a tRNA precursor with a short 3' extension + phosphate | intracellular | 2.7.7.56 | MetaCyc_GJF8_788_MONOMER or MetaCyc_GJF8_3617_MONOMER | -
MNXR37944_i | a tRNA precursor with a 5' extension and a long 3' trailer ⇌ a tRNA precursor with a 5' extension + a nucleoside monophosphate | intracellular | 3.1.13.1 | MetaCyc_GJF8_1650_MONOMER | -
MNXR37999_i | ribonucleoside diphosphate + a tRNA precursor with a 5' extension ⇌ a tRNA precursor with a 5' extension and a short 3' extension + phosphate | intracellular | 2.7.7.56 | MetaCyc_GJF8_788_MONOMER or MetaCyc_GJF8_3617_MONOMER | -
MNXR24313_i | a polycistronic tRNA precursor ⇌ a tRNA precursor with a 5' extension and a short 3' extension + a polycistronic tRNA precursor | intracellular | 3.1.26.12 | MetaCyc_GJF8_1654_MONOMER or MetaCyc_GJF8_2497_MONOMER or MetaCyc_GJF8_2662_MONOMER or MetaCyc_GJF8_3020_MONOMER | -
MNXR37998_i | a tRNA precursor with a 5' extension and a long 3' trailer ⇌ a tRNA precursor with a 5' extension and a short 3' extension + a nucleoside monophosphate | intracellular | 3.1.13.1 | MetaCyc_GJF8_1654_MONOMER or MetaCyc_GJF8_2662_MONOMER or MetaCyc_GJF8_3020_MONOMER | -
MNXR61639_i | H2O + oligonucleotide ⇌ a nucleoside monophosphate | intracellular | 3.1.13.3 | MetaCyc_GJF8_2258_MONOMER | -
5'-ribonucleotide phosphohydrolase | H2O + a nucleoside monophosphate ⇌ ribonucleoside + phosphate | intracellular | 3.1.3.31, 3.1.3.5 | MetaCyc_GJF8_1680_MONOMER | -
MNXR61637_i | H2O + single-stranded DNA ⇌ a single-stranded oligodeoxyribonucleotide + a nucleoside monophosphate | intracellular | 3.1.11.6 | MetaCyc_GJF8_2685_MONOMER or MetaCyc_GJF8_3008_MONOMER | -
MNXR36846_i | DNA ⇌ DNA + a nucleoside monophosphate | intracellular | 3.1.11.2 | MetaCyc_GJF8_4384_MONOMER or MetaCyc_GJF8_2138_MONOMER or MetaCyc_GJF8_4125_MONOMER | -
RXN0-7023 | RNase R degradation substrate RNA: + H2O ⇌ a nucleoside monophosphate + a diribonucleotide: | intracellular | - | MetaCyc_GJF8_1650_MONOMER | -
MNXR61634_i | H2O + DNA ⇌ DNA + a nucleoside monophosphate | intracellular | 3.1.11.1 | MetaCyc_GJF8_1683_MONOMER | -
MNXR61655_i | H2O + a RNA-DNA hybrid ⇌ DNA + a nucleoside monophosphate | intracellular | 3.1.26.4 | MetaCyc_GJF8_1117_MONOMER or MetaCyc_GJF8_1504_MONOMER | -
MNXR36848_i | a nucleoside monophosphate ⇌ RNase II degradation substrate mRNA | intracellular | 3.1.13.1 | MetaCyc_GJF8_1654_MONOMER or MetaCyc_GJF8_2662_MONOMER or MetaCyc_GJF8_3020_MONOMER | -
MNXR61738_i | DNA + an alkylated nucleobase ⇌ an alkylated DNA + H2O | intracellular | 3.2.2.21 | MetaCyc_GJF8_2706_MONOMER or MetaCyc_GJF8_1299_MONOMER | -
MNXR36856_i | ATP + DNA ⇌ ADP + a double stranded DNA with 5'-terminal phosphate + phosphate | intracellular | 3.1.21.3 | MetaCyc_GJF8_517_MONOMER or MetaCyc_GJF8_518_MONOMER or MetaCyc_GJF8_521_MONOMER or MetaCyc_GJF8_1226_MONOMER or MetaCyc_GJF8_1228_MONOMER or MetaCyc_GJF8_1229_MONOMER | -
MNXR36914_i | DNA + 2,6-diamino-5-formamido-4-hydroxypyrimidine ⇌ a DNA containing ring-opened 7-methylguanine + H2O | intracellular | 3.2.2.23 | MetaCyc_GJF8_676_MONOMER or MetaCyc_GJF8_4504_MONOMER | -
MNXR61647_i | H2O + DNA ⇌ a 5'-phospho terminated DNA + a 3'-hydroxy terminated DNA | intracellular | 3.1.21.7 | MetaCyc_GJF8_3123_MONOMER | -
Deoxynucleoside triphosphate:DNA deoxynucleotidyltransferase | 2'-deoxyribonucleoside triphosphate + DNA ⇌ diphosphate(3-) + DNA | intracellular | 2.7.7.31, 2.7.7.49, 2.7.7.7 | MetaCyc_GJF8_2_MONOMER or MetaCyc_GJF8_963_MONOMER or MetaCyc_GJF8_1118_MONOMER or MetaCyc_GJF8_1160_MONOMER or MetaCyc_GJF8_1185_MONOMER or MetaCyc_GJF8_1261_MONOMER or MetaCyc_GJF8_1503_MONOMER or MetaCyc_GJF8_3028_MONOMER or MetaCyc_GJF8_3786_MONOMER or MetaCyc_GJF8_3843_MONOMER or MetaCyc_GJF8_4313_MONOMER | -
MNXR62670_i | 2 H(+) + 3-oxocholest-4-en-26-oate + CoA + ATP ⇌ diphosphate(3-) + AMP + 3-oxocholest-4-en-26-oyl-CoA | intracellular | 6.2.1.3 | MetaCyc_GJF8_1977_MONOMER | -
MNXR62726_i | diphosphate(3-) + AMP + eicosapentaenoyl-CoA ⇌ CoA + all-cis-5,8,11,14,17-icosapentaenoate + ATP | intracellular | 6.2.1.3 | MetaCyc_GJF8_1977_MONOMER | -
MNXR1994_i | caprate + CoA + ATP ⇌ diphosphate(3-) + AMP + decanoyl-CoA | intracellular | 6.2.1.3 | - | -
MNXR2041_i | diphosphate(3-) + AMP + octanoyl-CoA(4-) ⇌ CoA + ATP + octanoate | intracellular | 6.2.1.2, 6.2.1.3 | - | -
RXN66-480 | phytenate: C20H37O2 + ATP + CoA ⇌ phytenoyl-CoA: C41H68N7O17P3S + AMP + diphosphate(3-) | intracellular | - | MetaCyc_GJF8_1977_MONOMER | -
RXN66-484 | pristanate + CoA + ATP ⇌ pristanoyl-CoA + diphosphate(3-) + AMP | intracellular | - | - | -
MNXR55353_i | diphosphate(3-) + (Z)-15-tetracosenoyl-CoA + AMP ⇌ CoA + ATP + nervonate | intracellular | 6.2.1.3 | MetaCyc_GJF8_1977_MONOMER | -
MNXR20784_i | H(+) + canavaninosuccinate + diphosphate(3-) + AMP ⇌ O-ureidohomoserine + ATP + L-aspartate(1-) | intracellular | 6.3.4.5 | MetaCyc_GJF8_2628_MONOMER | -
N4-(beta-N-Acetyl-D-glucosaminyl)-L-asparagine amidohydrolase | H2O + N(4)-(beta-N-acetyl-D-glucosaminyl)-L-asparagine zwitterion ⇌ H(+) + N-acetyl-beta-D-glucosaminylamine + L-aspartate(1-) | intracellular | 3.5.1.26 | MetaCyc_GJF8_3315_MONOMER | -
MNXR61616_i | 2 H(+) + a citrate lyase apo-[acyl-carrier protein] + 2'-(5''-triphosphoribosyl)-3'-dephospho-CoA ⇌ diphosphate(3-) + a citrate lyase holo-[acyl-carrier protein] | intracellular | 2.7.7.61 | - | -
MNXR20176_i | a biotinylated [BCCP monomer] + diphosphate(3-) + AMP ⇌ a [biotin-carboxyl-carrier protein monomer] + ATP + biotin | intracellular | 6.3.4.15 | MetaCyc_GJF8_4222_MONOMER | -
MNXR62071_i | ATP + messenger RNA ⇌ diphosphate(3-) + messenger RNA | intracellular | 2.7.7.19 | MetaCyc_GJF8_1863_MONOMER | -
diphosphate phosphohydrolase | H(+) + 2 phosphate ⇌ diphosphate(3-) + H2O | intracellular | 3.6.1.1 | MetaCyc_GJF8_3671_MONOMER or MetaCyc_GJF8_3673_MONOMER | -
MNXR62640_i | 2 H(+) + 2-Methyl-4-amino-5-hydroxymethylpyrimidine diphosphate + 2-(2-carboxy-4-methylthiazol-5-yl)ethyl phosphate ⇌ diphosphate(3-) + CO(2) + thiamine(1+) monophosphate(2-) | intracellular | 2.5.1.3 | MetaCyc_GJF8_3635_MONOMER | -
MNXR20414_i | CO(2) + crotonoyl-CoA(4-) + a reduced electron-transfer flavoprotein ⇌ an oxidized electron-transfer flavoprotein + glutaryl-CoA(5-) | intracellular | 1.3.8.6 | MetaCyc_GJF8_1570_MONOMER | -
MNXR20413_i | an oxidized electron-transfer flavoprotein + glutaryl-CoA(5-) ⇌ a reduced electron-transfer flavoprotein + trans-glutaconyl-CoA | intracellular | 1.3.8.- | MetaCyc_GJF8_1570_MONOMER | -
MNXR20180_i | crotonoyl-CoA(4-) + a reduced electron-transfer flavoprotein ⇌ an oxidized electron-transfer flavoprotein + butanoyl-CoA | intracellular | 1.3.8.1 | - | -
MNXR36760_i | an oxidized electron-transfer flavoprotein + 2-methylbutanoyl-CoA ⇌ a reduced electron-transfer flavoprotein + 2-methylbut-2-enoyl-CoA | intracellular | 1.3.8.5 | - | -
MNXR62459_i | an oxidized electron-transfer flavoprotein + a medium-chain 2,3,4-saturated fatty acyl CoA ⇌ a reduced electron-transfer flavoprotein + a medium-chain trans-2,3-dehydroacyl-CoA | intracellular | 1.3.8.7 | MetaCyc_GJF8_278_MONOMER or MetaCyc_GJF8_1404_MONOMER or MetaCyc_GJF8_1647_MONOMER or MetaCyc_GJF8_2846_MONOMER or MetaCyc_GJF8_3283_MONOMER | -
MNXR61857_i | an oxidized electron-transfer flavoprotein + a 2,3,4-saturated fatty acyl CoA ⇌ a reduced electron-transfer flavoprotein + a trans-2-enoyl-CoA | intracellular | 1.3.8.- | MetaCyc_GJF8_278_MONOMER or MetaCyc_GJF8_1404_MONOMER or MetaCyc_GJF8_1647_MONOMER or MetaCyc_GJF8_2846_MONOMER or MetaCyc_GJF8_3283_MONOMER | -
MNXR22911_i | H2O + a trans-2-enoyl-CoA ⇌ a (3R)-3-hydroxyacyl-CoA | intracellular | 4.2.1.119 | MetaCyc_GJF8_1315_MONOMER | -
MNXR22956_i | a cis-2-enoyl-CoA + H2O ⇌ a (3R)-3-hydroxyacyl-CoA | intracellular | 4.2.1.17 | MetaCyc_GJF8_1315_MONOMER or MetaCyc_GJF8_933_MONOMER or MetaCyc_GJF8_1405_MONOMER or MetaCyc_GJF8_1406_MONOMER or MetaCyc_GJF8_1955_MONOMER or MetaCyc_GJF8_1976_MONOMER | -
MNXR62894_i | H(+) + 3-oxo-fatty acyl-CoA(4-) + NADPH ⇌ NADP(+) + a (3R)-3-hydroxyacyl-CoA | intracellular | 1.1.1.36 | MetaCyc_GJF8_2676_MONOMER | -
N,N-dimethylaniline,NADPH:oxygen oxidoreductase(N-oxide-forming) | H2O + N,N-dimethylaniline N-oxide + NADP(+) ⇌ H(+) + dioxygen + N,N-dimethylaniline + NADPH | intracellular | 1.14.13.8 | MetaCyc_GJF8_2145_MONOMER | -
MNXR20883_i | H(+) + 6-chloro-2-hydroxy-4-carboxymuconate-6-semialdehyde ⇌ dioxygen + 5-chloroprotocatechuate | intracellular | 1.13.11.8 | MetaCyc_GJF8_928_MONOMER or MetaCyc_GJF8_929_MONOMER | -
alkane,reduced-flavoprotein:oxygen oxidoreductase (RH-hydroxylating) | H2O + an oxidized flavoprotein + a primary alcohol ⇌ a reduced flavoprotein + A + dioxygen | intracellular | 1.14.14.1 | MetaCyc_GJF8_2207_MONOMER or MetaCyc_GJF8_2239_MONOMER or MetaCyc_GJF8_3396_MONOMER | -
MNXR61703_i | H2O + beta-D-mannoside ⇌ beta-D-mannose + A | intracellular | 3.2.1.25 | MetaCyc_GJF8_3303_MONOMER | -
MNXR61712_i | an N-acetyl-β-D-hexosaminide + H2O ⇌ an N-acetyl-β-D-hexosamine + A | intracellular | 3.2.1.52 | MetaCyc_GJF8_1426_MONOMER or MetaCyc_GJF8_3302_MONOMER | -
chloride:hydrogen-peroxide oxidoreductase | 2 H2O + chloride salt ⇌ H(+) + hydrogen peroxide + A + Cl(-) | intracellular | 1.11.1.10, 1.11.1.- | MetaCyc_GJF8_2254_MONOMER | -
MNXR20884_i | H(+) + 2-oxo-2H-pyran-4,6-dicarboxylate + Cl(-) ⇌ 6-chloro-2-hydroxy-4-carboxymuconate-6-semialdehyde | intracellular | - | - | -
Bromochloromethane halidohydrolase | H2O + bromochloromethane ⇌ 2 H(+) + Cl(-) + formaldehyde + bromide | intracellular | 3.8.1.1 | MetaCyc_GJF8_4287_MONOMER | -
R09093 | (6R)-5,10-methylenetetrahydrofolate + H2O ⇌ formaldehyde + (6S)-5,6,7,8-tetrahydrofolate | intracellular | - | - | -
MNXR62026_i | (6S)-5,6,7,8-tetrahydrofolate + N-formylmethionyl-tRNA(fMet) ⇌ 10-formyltetrahydrofolate(2-) + L-methionyl-tRNA(fMet) | intracellular | 2.1.2.9 | MetaCyc_GJF8_4030_MONOMER | -
RXN-13907 | L-phenylalanine + 10-formyltetrahydrofolate(2-) + dioxygen ⇌ L-tyrosine zwitterion + 10-formyltetrahydrofolate-4a-carbinolamine: C20H21N7O8 | intracellular | - | MetaCyc_GJF8_160_MONOMER | -
R07465 | 2-iminoacetate + C15815 + L-tyrosine zwitterion ⇌ 4-methyl-5-(2-phosphonatooxyethyl)thiazole(2-) | intracellular | - | XCV3417 | -
R07464 | 4-methyl-5-(2-phosphonatooxyethyl)thiazole(2-) ⇌ C15815 + 1-deoxy-D-xylulose 5-phosphate(2-) + L-tyrosine zwitterion | intracellular | - | XCV3417 | -
L-phenylalanine,tetrahydrobiopterin:oxygen oxidoreductase(4-hydroxylating) | 5,6,7,8-tetrahydrobiopterin + dioxygen + L-phenylalanine ⇌ 4a-hydroxytetrahydrobiopterin + L-tyrosine zwitterion | intracellular | 1.14.16.1 | MetaCyc_GJF8_160_MONOMER | -
RXN-13908 | 10-formyltetrahydrofolate-4a-carbinolamine: C20H21N7O8 ⇌ q-10-formyldihydrofolate: C20H19N7O7 + H2O | intracellular | - | MetaCyc_GJF8_2502_MONOMER | -
R05391 | 3-chloro-cis,cis-muconate(2-) ⇌ 4-carboxylatomethylenebut-2-en-4-olide + Cl(-) | intracellular | 5.5.1.7 | MetaCyc_GJF8_4085_MONOMER | -
MNXR18699_i | H(+) + 3,5-dichloro-2-methyl-muconolactone ⇌ Cl(-) + 3-chloro-2-methyl-dienelactone | intracellular | 4.5.1.- | - | -
MNXR10796_i | H2O + 3-chloro-2-methyl-dienelactone ⇌ 3 H(+) + 3-chloro-2-methyl-maleylacetate | intracellular | - | - | -
MNXR37809_i | 2 H(+) + dioxygen + L-tryptophan zwitterion ⇌ N-formylkynurenine | intracellular | 1.13.11.11, 1.13.11.52 | MetaCyc_GJF8_486_MONOMER | -
MNXR21085_i | H(+) + 2-hydroxy-5-carboxymuconate-6-semialdehyde ⇌ 3,4-dihydroxybenzoate + dioxygen | intracellular | - | - | -
MNXR19333_i | nitroethane + dioxygen ⇌ nitrite + acetaldehyde + MNXM9214_i | intracellular | 1.13.12.16 | MetaCyc_GJF8_1378_MONOMER or MetaCyc_GJF8_1379_MONOMER | -
RXN-13991 | a 7,8-dihydroxy-long-chain acyl-[acp]: + dioxygen + a reduced flavodoxin ⇌ 7-oxoheptanoyl-[acyl-carrier-protein]: + an n-alkanal + 2 H2O + an oxidized flavodoxin | intracellular | - | - | -
RXN-13836 | a 7-hydroxy-long-chain acyl-[acp]: + a reduced flavodoxin + dioxygen ⇌ a 7,8-dihydroxy-long-chain acyl-[acp]: + an oxidized flavodoxin + H2O | intracellular | - | - | -
RXN-13835 | acyl-[acyl-carrier protein] + a reduced flavodoxin + dioxygen ⇌ a 7-hydroxy-long-chain acyl-[acp]: + an oxidized flavodoxin + H2O | intracellular | - | - | -
MNXR62989_i | H(+) + NADPH + 3-oxo-docosapentaenoyl-CoA ⇌ NADP(+) + 3-hydroxy-docosapentaenoyl-CoA | intracellular | 1.1.1.100 | MetaCyc_GJF8_1180_MONOMER or MetaCyc_GJF8_3717_MONOMER or MetaCyc_GJF8_4291_MONOMER | -
MNXR23861_i | H(+) + NADPH + an acetoacetyl-[acp] ⇌ NADP(+) + a (R)-3-hydroxybutanoyl-[acp] | intracellular | 1.1.1.100 | MetaCyc_GJF8_931_MONOMER or MetaCyc_GJF8_1180_MONOMER or MetaCyc_GJF8_3717_MONOMER or MetaCyc_GJF8_4291_MONOMER | -
MNXR20006_i | H2O + a crotonyl-[acp] ⇌ a (R)-3-hydroxybutanoyl-[acp] | intracellular | 4.2.1.59 | MetaCyc_GJF8_931_MONOMER | -
MNXR62733_i | H(+) + NADPH + 3-oxo-eicosatrienoyl-CoA ⇌ NADP(+) + 3-hydroxy-eicosatrienoyl-CoA | intracellular | 1.1.1.100 | MetaCyc_GJF8_1180_MONOMER or MetaCyc_GJF8_3717_MONOMER or MetaCyc_GJF8_4291_MONOMER | -
MNXR23864_i | H(+) + NADPH + a 3-oxo-hexanoyl-[acp] ⇌ an (R)-3-hydroxyhexanoyl-[acp] + NADP(+) | intracellular | 1.1.1.100 | MetaCyc_GJF8_931_MONOMER or MetaCyc_GJF8_1180_MONOMER or MetaCyc_GJF8_3717_MONOMER or MetaCyc_GJF8_4291_MONOMER | -
MNXR23865_i | H2O + a trans hex-2-enoyl-[acp] ⇌ an (R)-3-hydroxyhexanoyl-[acp] | intracellular | 4.2.1.59 | - | -
MNXR20969_i | H(+) + a 3-oxo-cis-Δ9-hexadecenoyl-[acp] + NADPH ⇌ a 3R-hydroxy cis Δ9-hexadecenoyl-[acp] + NADP(+) | intracellular | 1.1.1.100 | MetaCyc_GJF8_1180_MONOMER or MetaCyc_GJF8_3717_MONOMER or MetaCyc_GJF8_4291_MONOMER | -
MNXR20970_i | a 3R-hydroxy cis Δ9-hexadecenoyl-[acp] ⇌ a trans-Δ3-cis-Δ9-hexadecenoyl-[acp] + H2O | intracellular | 4.2.1.59 | - | -
MNXR62742_i | H(+) + NADPH + a 3-oxo-docosapentaenoyl [acp] ⇌ NADP(+) + 3R-hydroxy-docosapentaenoyl [acp] | intracellular | 1.1.1.100 | MetaCyc_GJF8_931_MONOMER or MetaCyc_GJF8_1180_MONOMER or MetaCyc_GJF8_3717_MONOMER or MetaCyc_GJF8_4291_MONOMER | -
MNXR64056_i | H(+) + a cis,cis-delta7,25-3-oxo-C44:2-[acp] + NADPH ⇌ a cis,cis-delta7,25-3-hydroxyC44:2-[acp] + NADP(+) | intracellular | 1.1.1.100 | MetaCyc_GJF8_1180_MONOMER or MetaCyc_GJF8_3717_MONOMER or MetaCyc_GJF8_4291_MONOMER | -
MNXR63167_i | H(+) + 3-oxosteroid + NADPH ⇌ 3alpha-sterol + NADP(+) | intracellular | 1.1.1.213, 1.1.1.50 | MetaCyc_GJF8_372_MONOMER | -
MNXR64017_i | H(+) + a cis,cis-delta15,33-3-oxo-C52:2-[acp] + NADPH ⇌ a cis,cis-delta15,33-3-hydroxy C52:2-[acp] + NADP(+) | intracellular | 1.1.1.100 | MetaCyc_GJF8_1180_MONOMER or MetaCyc_GJF8_3717_MONOMER or MetaCyc_GJF8_4291_MONOMER | -
NADPH:quinone oxidoreductase | H(+) + a quinone + NADPH ⇌ a quinol + NADP(+) | intracellular | 1.6.5.10, 1.6.5.2 | MetaCyc_GJF8_859_MONOMER | -
MNXR64024_i | H(+) + a cis,cis-delta5,23-3-oxo-C42:2-[acp] + NADPH ⇌ a cis,cis-delta5,23-3-hydroxyC42:2-[acp] + NADP(+) | intracellular | 1.1.1.100 | MetaCyc_GJF8_1180_MONOMER or MetaCyc_GJF8_3717_MONOMER or MetaCyc_GJF8_4291_MONOMER | -
MNXR24442_i | NADPH + a 3-oxo-behenoyl-[acp] ⇌ NADP(+) + a (R)-3-hydroxybehenoyl-[acp] | intracellular | 1.1.1.100 | MetaCyc_GJF8_1180_MONOMER or MetaCyc_GJF8_3717_MONOMER or MetaCyc_GJF8_4291_MONOMER | -
MNXR24505_i | H2O + a trans-docos-2-enoyl-[acp] ⇌ a (R)-3-hydroxybehenoyl-[acp] | intracellular | 4.2.1.- | - | -
MNXR19616_i | H(+) + NADPH + a 3-oxoacyl-[acp] ⇌ NADP(+) + a (3R)-3-hydroxyacyl-[acyl-carrier protein] | intracellular | 1.1.1.100 | MetaCyc_GJF8_931_MONOMER or MetaCyc_GJF8_1180_MONOMER or MetaCyc_GJF8_3717_MONOMER or MetaCyc_GJF8_4291_MONOMER | -
MNXR19611_i | H2O + a trans-2-enoyl-[acyl-carrier protein] ⇌ a (3R)-3-hydroxyacyl-[acyl-carrier protein] | intracellular | 4.2.1.59 | MetaCyc_GJF8_931_MONOMER | -
MNXR21510_i | H(+) + a 3-oxo-pimelyl-[acp] methyl ester + NADPH ⇌ a 3R-hydroxypimelyl-[acp] methyl ester + NADP(+) | intracellular | 1.1.1.100 | - | -
MNXR21511_i | a 3R-hydroxypimelyl-[acp] methyl ester ⇌ an enoylpimelyl-[acp] methyl ester + H2O | intracellular | 4.2.1.59 | - | -
MNXR64040_i | H(+) + a cis,cis-delta7,19-3-oxo-C38:2-[acp] + NADPH ⇌ a cis,cis-delta7,19-3-hydroxyC38:2-[acp] + NADP(+) | intracellular | 1.1.1.100 | MetaCyc_GJF8_1180_MONOMER or MetaCyc_GJF8_3717_MONOMER or MetaCyc_GJF8_4291_MONOMER | -
MNXR64074_i | H(+) + a cis,cis-delta21,39-3-oxo-C58:2-[acp] + NADPH ⇌ a cis,cis-delta21,39-3-hydroxyC58:2-[acp] + NADP(+) | intracellular | 1.1.1.100 | MetaCyc_GJF8_1180_MONOMER or MetaCyc_GJF8_3717_MONOMER or MetaCyc_GJF8_4291_MONOMER | -
MNXR64085_i | H(+) + a cis,cis-delta11,29-3-oxo-C48:2-[acp] + NADPH ⇌ a cis,cis-delta11,29-3-hydroxy C48:2-[acp] + NADP(+) | intracellular | 1.1.1.100 | MetaCyc_GJF8_1180_MONOMER or MetaCyc_GJF8_3717_MONOMER or MetaCyc_GJF8_4291_MONOMER | -
MNXR64091_i | H(+) + a cis,cis-delta19,31-3-oxo-C50:2-[acp] + NADPH ⇌ a cis,cis-delta19,31-3-hydroxyC50:2-[acp] + NADP(+) | intracellular | 1.1.1.100 | MetaCyc_GJF8_1180_MONOMER or MetaCyc_GJF8_3717_MONOMER or MetaCyc_GJF8_4291_MONOMER | -
MNXR20965_i | H(+) + a 3-oxo-cis-Δ7-tetradecenoyl-[acp] + NADPH ⇌ a 3R-hydroxy cis Δ7-tetradecenoyl-[acp] + NADP(+) | intracellular | 1.1.1.100 | MetaCyc_GJF8_1180_MONOMER or MetaCyc_GJF8_3717_MONOMER or MetaCyc_GJF8_4291_MONOMER | -
MNXR20966_i | a 3R-hydroxy cis Δ7-tetradecenoyl-[acp] ⇌ a trans-Δ3-cis-Δ7-tetradecenoyl-[acp] + H2O | intracellular | 4.2.1.59 | - | -
MNXR23892_i | H(+) + a 3-oxo-cis-vaccenoyl-[acp] + NADPH ⇌ a (R)-3-hydroxy-cis-vaccenoyl-[acp] + NADP(+) | intracellular | 1.1.1.100 | - | -
MNXR23893_i | a (R)-3-hydroxy-cis-vaccenoyl-[acp] ⇌ a cis-vaccen-2-enoyl-[acp] + H2O | intracellular | 4.2.1.59 | - | -
MNXR64031_i | H(+) + a cis,cis-delta13,25-3-oxo-C44:2-[acp] + NADPH ⇌ a cis,cis-delta13,25-3-hydroxyC44:2-[acp] + NADP(+) | intracellular | 1.1.1.100 | MetaCyc_GJF8_1180_MONOMER or MetaCyc_GJF8_3717_MONOMER or MetaCyc_GJF8_4291_MONOMER | -
MNXR23882_i | H(+) + NADPH + a 3-oxo-palmitoyl-[acp] ⇌ an (R)-3-hydroxypalmitoyl-[acp] + NADP(+) | intracellular | 1.1.1.100 | - | -
MNXR20008_i | H2O + a trans hexadecenoyl-[acp] ⇌ an (R)-3-hydroxypalmitoyl-[acp] | intracellular | 4.2.1.59 | - | -
MNXR64021_i | H(+) + a cis-delta11-3-oxo-C30:1-[acp] + NADPH ⇌ a cis-delta11-3-hydroxyC30:1-[acp] + NADP(+) | intracellular | 1.1.1.100 | - | -
MNXR64079_i | H(+) + a cis,cis-delta17,29-3-oxo-C48:2-[acp] + NADPH ⇌ a cis,cis-delta17,29-3-hydroxyC48:2-[acp] + NADP(+) | intracellular | 1.1.1.100 | MetaCyc_GJF8_1180_MONOMER or MetaCyc_GJF8_3717_MONOMER or MetaCyc_GJF8_4291_MONOMER | -
MNXR21506_i | H(+) + a 3-oxo-glutaryl-[acp] methyl ester + NADPH ⇌ a 3R-hydroxyglutaryl-[acp] methyl ester + NADP(+) | intracellular | 1.1.1.100 | - | -
MNXR21507_i | a 3R-hydroxyglutaryl-[acp] methyl ester ⇌ an enoylglutaryl-[acp] methyl ester + H2O | intracellular | 4.2.1.59 | - | -